A KEGG organism pathway
Organism: Canis lupus familiaris (dog) (Eukaryotes > Animals > Mammals > Carnivora)
Genes are placed on KEGG's reference pathway by orthology. The organism may not use every step.

[Interactions and regulation (reference wiring, genes placed by orthology)]
- Acetylcholine activates CHRM3.
- CHRM3 activates GNAQ.
- GNAQ activates PLCB2 group (PLCB2, PLCB3, PLCB4, PLCB1).
- PLCB2 group activates Diacylglycerol and D-myo-Inositol 1,4,5-trisphosphate.
- Diacylglycerol activates PRKCG/PRKCB/PRKCA.
- D-myo-Inositol 1,4,5-trisphosphate activates ITPR1/ITPR2/ITPR3.
- CCK is linked to CCKAR (relation type not given).
- CCKAR activates GNAQ.
- CCKAR indirectly activates CD38.
- CD38 activates Cyclic ADP-ribose and Nicotinic acid adenine dinucleotide phosphate.
- Cyclic ADP-ribose activates RYR2.
- Nicotinic acid adenine dinucleotide phosphate activates TPCN2.
- Calcium cation acts indirectly on KCNQ1.
- Calcium cation activates CLCA1/CLCA2/CLCA4 and KCNMA1.
- Calcium cation activates RYR2.
- SCT is linked to SCTR (relation type not given).
- SCTR activates GNAS.
- GNAS activates ADCY1 group (ADCY1, ADCY2, ADCY3, ADCY4, ADCY5, ADCY6, ADCY7, ADCY8, ADCY9).
- ADCY1 group activates 3',5'-Cyclic AMP.
- 3',5'-Cyclic AMP indirectly activates KCNMA1 and CFTR.

[Genes]
- PLA2G2C (102151235): putative inactive group IIC secretory phospholipase A2 isoform X1 [K01047; EC 3.1.1.4]
- PLA2G1B (404011): phospholipase A2 preproprotein [K01047; EC 3.1.1.4]
- PLA2G5 (478207): phospholipase A2 group V isoform X5 [K01047; EC 3.1.1.4]
- PLA2G12A (478514): group XIIA secretory phospholipase A2 [K01047; EC 3.1.1.4]
- PLA2G3 (486361): group 3 secretory phospholipase A2 [K01047; EC 3.1.1.4]
- PLA2G2F (487397): group IIF secretory phospholipase A2 isoform X1 [K01047; EC 3.1.1.4]
- PLA2G2D (487398): group IID secretory phospholipase A2 [K01047; EC 3.1.1.4]
- PLA2G2E (487399): group IIE secretory phospholipase A2 [K01047; EC 3.1.1.4]
- PLA2G12B (489045): group XIIB secretory phospholipase A2-like protein isoform X2 [K01047; EC 3.1.1.4]
- PLA2G10 (489997): group 10 secretory phospholipase A2 [K01047; EC 3.1.1.4]
- 607460: pancreatic alpha-amylase [K01176; EC 3.2.1.1]
- CD38 (403756): ADP-ribosyl cyclase/cyclic ADP-ribose hydrolase 1 [K01242; EC 3.2.2.6, 2.4.99.20]
- CPB1 (403512): carboxypeptidase B preproprotein [K01291; EC 3.4.17.2]
- CPA2 (475193): carboxypeptidase A2 [K01298; EC 3.4.17.15]
- CPB2 (608910): carboxypeptidase B2 [K01300; EC 3.4.17.20]
- 479649: chymostrypsinogen B1-like precursor [K01310; EC 3.4.21.1]
- CTRB2 (479650): chymotrypsinogen 2 [K01310; EC 3.4.21.1]
- PRSS2 (100686744): anionic trypsin [K01312; EC 3.4.21.4]
- 475521: cationic trypsin-like [K01312; EC 3.4.21.4]
- CELA3 (478196): proproteinase E [K01345; EC 3.4.21.70]
- FXYD2 (608594): sodium/potassium-transporting ATPase subunit gamma [K01538]
- ATP1A1 (403992): sodium/potassium-transporting ATPase subunit alpha-1 [K01539; EC 7.2.2.13]
- ATP1A2 (488636): sodium/potassium-transporting ATPase subunit alpha-2 isoform X3 [K01539; EC 7.2.2.13]
- ATP1A3 (612463): sodium/potassium-transporting ATPase subunit alpha-3 isoform X1 [K01539; EC 7.2.2.13]
- ATP1B1 (403966): sodium/potassium-transporting ATPase subunit beta-1 [K01540]
- ATP1B3 (477098): sodium/potassium-transporting ATPase subunit beta-3 [K01540]
- ATP1B4 (481036): protein ATP1B4 isoform X2 [K01540]
- ATP1B2 (489479): sodium/potassium-transporting ATPase subunit beta-2 isoform X2 [K01540]
- PRKCG (484316): protein kinase C, gamma [K02677; EC 2.7.11.13]
- PRKCB (489968): protein kinase C beta type isoform X1 [K02677, K19662; EC 2.7.11.13, 2.7.11.13]
- PRKCA (490904): protein kinase C alpha type isoform X1 [K02677; EC 2.7.11.13]
- CHRM3 (403827): cholinergic receptor, muscarinic 3 [K04131]
- CCKAR (488846): cholecystokinin receptor type A [K04194]
- RAP1A (483225): ras-related protein Rap-1A isoform X1 [K04353]
- RAC1 (403955): ras-related C3 botulinum toxin substrate 1 precursor [K04392]
- RHOA (403954): transforming protein RhoA [K04513]
- SCTR (483883): secretin receptor isoform X1 [K04588]
- GNAS (403943): guanine nucleotide-binding protein G(s) subunit alpha [K04632]
- GNAQ (403928): guanine nucleotide-binding protein G(q) subunit alpha [K04634]
- KCNQ1 (483669): potassium voltage-gated channel subfamily KQT member 1 isoform X3 [K04926]
- KCNMA1 (403984): calcium-activated potassium channel subunit alpha-1 [K04936]
- ITPR1 (476548): inositol 1,4,5-trisphosphate receptor type 1 isoform X1 [K04958]
- ITPR2 (486628): inositol 1,4,5-trisphosphate receptor type 2 isoform X2 [K04959]
- ITPR3 (481746): inositol 1,4,5-trisphosphate receptor type 3 isoform X1 [K04960]
- RYR2 (403615): ryanodine receptor 2 isoform X1 [K04962]
- TRPC1 (485698): short transient receptor potential channel 1 isoform X2 [K04964]
- CLCA1 (490178): calcium-activated chloride channel regulator 1 [K05027]
- CLCA2 (612510): calcium-activated chloride channel regulator 2 isoform X5 [K05028]
- CLCA4 (612508): calcium-activated chloride channel regulator 4 isoform X1 [K05030]
- CFTR (492302): cystic fibrosis transmembrane conductance regulator [K05031; EC 5.6.1.6]
- CCK (609547): cholecystokinins [K05226]
- SCT (119864200): secretin [K05263]
- SLC9A1 (478171): sodium/hydrogen exchanger 1 [K05742]
- ATP2B1 (403480): plasma membrane calcium-transporting ATPase 1 [K05850; EC 7.2.2.10]
- ATP2B4 (403731): plasma membrane calcium-transporting ATPase 4 isoform X1 [K05850; EC 7.2.2.10]
- ATP2B2 (476535): plasma membrane calcium-transporting ATPase 2 isoform X1 [K05850; EC 7.2.2.10]
- ATP2B3 (492238): plasma membrane calcium-transporting ATPase 3 isoform X1 [K05850; EC 7.2.2.10]
- ATP2A2 (403878): sarcoplasmic/endoplasmic reticulum calcium ATPase 2 [K05853; EC 7.2.2.10]
- ATP2A1 (479797): sarcoplasmic/endoplasmic reticulum calcium ATPase 1 isoform X1 [K05853; EC 7.2.2.10]
- ATP2A3 (491437): sarcoplasmic/endoplasmic reticulum calcium ATPase 3 isoform X1 [K05853; EC 7.2.2.10]
- PLCB2 (100856190): 1-phosphatidylinositol 4,5-bisphosphate phosphodiesterase beta-2 isoform X1 [K05858; EC 3.1.4.11]
- PLCB3 (476034): 1-phosphatidylinositol 4,5-bisphosphate phosphodiesterase beta-3 isoform X2 [K05858; EC 3.1.4.11]
- PLCB4 (477160): 1-phosphatidylinositol 4,5-bisphosphate phosphodiesterase beta-4 isoform X1 [K05858; EC 3.1.4.11]
- PLCB1 (485773): 1-phosphatidylinositol 4,5-bisphosphate phosphodiesterase beta-1 isoform X1 [K05858; EC 3.1.4.11]
- RAP1B (608981): ras-related protein Rap-1b [K07836]
- RAB3D (476708): ras-related protein Rab-3D [K07884]
- RAB27B (483974): ras-related protein Rab-27B [K07886]
- RAB8A (403773): ras-related protein Rab-8A [K07901]
- RAB11A (403957): ras-related protein Rab-11A [K07904]
- ADCY1 (607357): LOW QUALITY PROTEIN: adenylate cyclase type 1 isoform X5 [K08041; EC 4.6.1.1]
- ADCY2 (478624): adenylate cyclase type 2 isoform X1 [K08042; EC 4.6.1.1]
- ADCY3 (482994): adenylate cyclase type 3 [K08043; EC 4.6.1.1]
- ADCY4 (480271): adenylate cyclase type 4 isoform X2 [K08044; EC 4.6.1.1]
- ADCY5 (403859): adenylate cyclase type 5 [K08045; EC 4.6.1.1]
- ADCY6 (477625): adenylate cyclase type 6 [K08046; EC 4.6.1.1]
- ADCY7 (487289): adenylate cyclase type 7 isoform X1 [K08047; EC 4.6.1.1]
- ADCY8 (482045): adenylate cyclase type 8 isoform X2 [K08048; EC 4.6.1.1]
- ADCY9 (490031): adenylate cyclase type 9 isoform X2 [K08049; EC 4.6.1.1]
- CPA1 (475192): carboxypeptidase A1 [K08779; EC 3.4.17.1]
- CPA3 (485707): mast cell carboxypeptidase A [K08780; EC 3.4.17.1]
- CTRL (611100): chymotrypsin-like protease CTRL-1 [K09632; EC 3.4.21.-]
- SLC12A2 (481490): solute carrier family 12 member 2 isoform X2 [K10951]
- CEL (491280): carboxyl ester lipase [K12298; EC 3.1.1.3, 3.1.1.13]
- SLC4A4 (475171): electrogenic sodium bicarbonate cotransporter 1 isoform X1 [K13575]
- SLC4A2 (475538): anion exchange protein 2 isoform X1 [K13855]
- PNLIP (477830): pancreatic triacylglycerol lipase [K14073; EC 3.1.1.3]
- PNLIPRP1 (404010): inactive pancreatic lipase-related protein 1 precursor [K14074; EC 3.1.1.3]
- PNLIPRP2 (486903): pancreatic lipase-related protein 2 [K14075; EC 3.1.1.3]
- TPCN2 (483683): two pore calcium channel protein 2 isoform X1 [K14077]
- SLC26A3 (483261): chloride anion exchanger isoform X1 [K14078]
- CA2 (477928): carbonic anhydrase 2 [K18245; EC 4.2.1.1]
- PRKCG (100855828): protein kinase C gamma type [K19663; EC 2.7.11.13]

Name of this pathway: Pancreatic secretion - Canis lupus familiaris (dog)
KEGG pathway cfa04972
Class: Organismal Systems > Digestive system

The pancreas performs both exocrine and endocrine functions. The exocrine pancreas consists of two parts, the acinar and duct cells. The primary functions of pancreatic acinar cells are to synthesize and secrete digestive enzymes. Stimulation of the cell by secretagogues such as acetylcholine (ACh) and cholecystokinin (CCK) causes the generation of an intracellular Ca2+ signal. This signal, in turn, triggers the fusion of the zymogen granules with the apical plasma membrane, leading to the polarised secretion of the enzymes. The major task of pancreatic duct cells is the secretion of fluid and bicarbonate ions (HCO3-), which neutralize the acidity of gastric contents that enter the duodenum. An increase in intracellular cAMP by secretin is one of the major signals of pancreatic HCO3- secretion. Activation of the CFTR Cl- channel and the CFTR-dependent Cl-/HCO3- exchange activities is responsible for cAMP-induced HCO3- secretion.
